Type III secretion system in Rhizobium johnstonii 3841

Genome GCF_000009265.1 (Alphaproteobacteria); 4 of 37 orthologous groups present.

- MltE, Lytic murein transglycosylase or regulatory protein (may contain LysM/invasin domain), includes type III secretion system proteins IagB/IpgF/YsaH (COG0741): RL_RS03810 (WP_003545557.1, 185 aa), RL_RS07800 (WP_041936238.1, 691 aa), RL_RS10410 (WP_011651622.1, 327 aa), RL_RS17090 (WP_011652808.1, 206 aa), RL_RS17115 (WP_041936399.1, 313 aa), RL_RS20260 (WP_041936449.1, 798 aa)
- SctN, Flagellar biosynthesis/Type III secretion system ATPase FliI/YscN/InvC/EscN, SctN family (COG1157): RL_RS03705 (WP_011650472.1, 466 aa)
- SctQ, Flagellar biosynthesis/Type III secretion system protein FliN/YscQ/SpaO/HrcQ, SctQ family (COG1886): RL_RS03685 (WP_011650469.1, 195 aa)
- YlqH, Type III secretion system substrate exporter, FlhB-like (COG2257): RL_RS25680 (WP_041936703.1, 80 aa)
Not found in this genome: FlgN (COG3418), LcrH (COG6021), LcrQ (COG6030), SctA (COG6009), SctB (COG6010), SctD (COG6011), SctE (COG5613), SctF (COG6012), SctG (COG3126), SctI (COG6013), SctJ (COG4669), SctK (COG6014), SctL (COG1317), SctO (COG6015), SctP (COG6016), SctR (COG4790), SctS (COG4794), SctT (COG4791), SctU (COG4792), SctV (COG4789), SctW (COG6017), SycN (COG6023), TyeA (COG6024), YopE (COG6025), YopH (COG5599), YopM (COG4886), YopP (COG6026), YopR (COG6028), YopT (COG6029), YscB (COG6020), YscE (COG6019), YscG (COG6018), YscX (COG6022)
